# Phenylalanine, tyrosine and tryptophan biosynthesis - Aliivibrio fischeri MJ11
KEGG pathway vfm00400
Organism: Aliivibrio fischeri MJ11 (Prokaryotes > Bacteria > other Gammaproteobacteria > Aliivibrio)
Derived from the reference map by orthology, which does not show that the pathway is active here.
Class: Metabolism > Amino acid metabolism

Shikimate pathway, phosphoenolpyruvate + erythrose-4P => chorismate (module M00022, complete in this genome):
Step 1: Phosphoenolpyruvate + D-Erythrose 4-phosphate => 2-Dehydro-3-deoxy-D-arabino-heptonate 7-phosphate. Phosphoenolpyruvate + D-Erythrose 4-phosphate + H2O <=> 2-Dehydro-3-deoxy-D-arabino-heptonate 7-phosphate + Orthophosphate (R01826, EC 2.5.1.54). Catalysed by 3-deoxy-7-phosphoheptulonate synthase: VFMJ11_0565, VFMJ11_1324, VFMJ11_A0433.
Step 2: 2-Dehydro-3-deoxy-D-arabino-heptonate 7-phosphate => 3-Dehydroquinate. 2-Dehydro-3-deoxy-D-arabino-heptonate 7-phosphate <=> 3-Dehydroquinate + Orthophosphate (R03083, EC 4.2.3.4). Catalysed by 3-dehydroquinate synthase: aroB (VFMJ11_2403).
Step 3: 3-Dehydroquinate <=> 3-Dehydroshikimate. 3-Dehydroquinate <=> 3-Dehydroshikimate + H2O (R03084, EC 4.2.1.10). Catalysed by 3-dehydroquinate dehydratase II: aroQ (VFMJ11_2504).
Step 4: 3-Dehydroshikimate <=> Shikimate. Shikimate + NADP+ <=> 3-Dehydroshikimate + NADPH + H+ (R02413, EC 1.1.1.25). Catalysed by shikimate dehydrogenase: aroE (VFMJ11_2666).
Step 5: Shikimate => Shikimate 3-phosphate. ATP + Shikimate <=> ADP + Shikimate 3-phosphate (R02412, EC 2.7.1.71). Catalysed by shikimate kinase: aroK_1 (VFMJ11_2404).
Step 6: Shikimate 3-phosphate <=> 5-O-(1-Carboxyvinyl)-3-phosphoshikimate. Phosphoenolpyruvate + Shikimate 3-phosphate <=> Orthophosphate + 5-O-(1-Carboxyvinyl)-3-phosphoshikimate (R03460, EC 2.5.1.19). Catalysed by 3-phosphoshikimate 1-carboxyvinyltransferase: aroA (VFMJ11_1888).
Step 7: 5-O-(1-Carboxyvinyl)-3-phosphoshikimate => Chorismate. 5-O-(1-Carboxyvinyl)-3-phosphoshikimate <=> Chorismate + Orthophosphate (R01714, EC 4.2.3.5). Catalysed by chorismate synthase: aroC (VFMJ11_1937).

Tryptophan biosynthesis, chorismate => tryptophan (module M00023, complete in this genome):
Step 1: Chorismate => Anthranilate. Chorismate + Ammonia <=> Anthranilate + Pyruvate + H2O (R00985, EC 4.1.3.27). Catalysed by anthranilate synthase component I: trpE (VFMJ11_1115); anthranilate synthase component II: VFMJ11_1114. Alternatively: Chorismate + L-Glutamine <=> Anthranilate + Pyruvate + L-Glutamate (R00986, EC 4.1.3.27). Catalysed by anthranilate synthase component I: trpE; anthranilate synthase component II: VFMJ11_1114.
Step 2: Anthranilate <=> N-(5-Phospho-D-ribosyl)anthranilate. N-(5-Phospho-D-ribosyl)anthranilate + Diphosphate <=> Anthranilate + 5-Phospho-alpha-D-ribose 1-diphosphate (R01073, EC 2.4.2.18). Catalysed by anthranilate phosphoribosyltransferase: trpD (VFMJ11_1113).
Step 3: N-(5-Phospho-D-ribosyl)anthranilate <=> 1-(2-Carboxyphenylamino)-1-deoxy-D-ribulose 5-phosphate (R03509, EC 5.3.1.24). Catalysed by indole-3-glycerol phosphate synthase / phosphoribosylanthranilate isomerase: VFMJ11_1112.
Step 4: 1-(2-Carboxyphenylamino)-1-deoxy-D-ribulose 5-phosphate <=> Indoleglycerol phosphate. 1-(2-Carboxyphenylamino)-1-deoxy-D-ribulose 5-phosphate <=> Indoleglycerol phosphate + CO2 + H2O (R03508, EC 4.1.1.48). Catalysed by indole-3-glycerol phosphate synthase / phosphoribosylanthranilate isomerase: VFMJ11_1112.
Step 5: Indoleglycerol phosphate <=> L-Tryptophan. L-Serine + Indoleglycerol phosphate <=> L-Tryptophan + D-Glyceraldehyde 3-phosphate + H2O (R02722, EC 4.2.1.20). Catalysed by tryptophan synthase alpha chain: trpA (VFMJ11_1110); tryptophan synthase beta chain: trpB (VFMJ11_1111).

Phenylalanine biosynthesis, chorismate => phenylpyruvate => phenylalanine (module M00024, complete in this genome):
Step 1: Chorismate <=> Prephenate (R01715, EC 5.4.99.5). Catalysed by chorismate mutase / prephenate dehydratase: VFMJ11_0573; chorismate mutase / prephenate dehydrogenase: VFMJ11_0566.
Step 2: Prephenate => Phenylpyruvate. Prephenate <=> Phenylpyruvate + H2O + CO2 (R01373, EC 4.2.1.51, 4.2.1.91). Catalysed by cyclohexadienyl dehydratase: VFMJ11_1348; chorismate mutase / prephenate dehydratase: VFMJ11_0573.
Step 3: Phenylpyruvate <=> L-Phenylalanine. L-Phenylalanine + 2-Oxoglutarate <=> Phenylpyruvate + L-Glutamate (R00694, EC 2.6.1.1, 2.6.1.57, 2.6.1.9). Catalysed by aspartate aminotransferase: VFMJ11_A0319; histidinol-phosphate aminotransferase: hisC (VFMJ11_1097); aromatic-amino-acid transaminase: VFMJ11_1581.

Tyrosine biosynthesis, chorismate => HPP => tyrosine (module M00025, complete in this genome):
Step 1: Chorismate <=> Prephenate. Reaction R01715 (VFMJ11_0573, VFMJ11_0566), as in step 1 of module M00024.
Step 2: Prephenate <=> 3-(4-Hydroxyphenyl)pyruvate. Prephenate + NAD+ <=> 3-(4-Hydroxyphenyl)pyruvate + CO2 + NADH + H+ (R01728, EC 1.3.1.12). Catalysed by chorismate mutase / prephenate dehydrogenase: VFMJ11_0566.
Step 3: 3-(4-Hydroxyphenyl)pyruvate <=> L-Tyrosine. L-Tyrosine + 2-Oxoglutarate <=> 3-(4-Hydroxyphenyl)pyruvate + L-Glutamate (R00734, EC 2.6.1.1, 2.6.1.57, 2.6.1.9). Catalysed by aspartate aminotransferase: VFMJ11_A0319; histidinol-phosphate aminotransferase: hisC; aromatic-amino-acid transaminase: VFMJ11_1581.

Further reactions:
  Prephenate => L-Arogenate. Oxaloacetate + L-Arogenate <=> L-Aspartate + Prephenate (R01731, EC 2.6.1.57). Catalysed by aromatic-amino-acid transaminase: VFMJ11_1581.
  L-Arogenate => L-Phenylalanine. L-Arogenate <=> L-Phenylalanine + H2O + CO2 (R00691, EC 4.2.1.51, 4.2.1.91). Catalysed by cyclohexadienyl dehydratase: VFMJ11_1348; chorismate mutase / prephenate dehydratase: VFMJ11_0573.
  Indoleglycerol phosphate <=> Indole. Indoleglycerol phosphate <=> Indole + D-Glyceraldehyde 3-phosphate (R02340, EC 4.2.1.20). Catalysed by tryptophan synthase alpha chain: trpA; tryptophan synthase beta chain: trpB.
  Indole => L-Tryptophan. L-Serine + Indole <=> L-Tryptophan + H2O (R00674, EC 4.2.1.20). Catalysed by tryptophan synthase alpha chain: trpA; tryptophan synthase beta chain: trpB.

Modules complete in this genome:
  Shikimate pathway, phosphoenolpyruvate + erythrose-4P => chorismate (M00022)
  Tryptophan biosynthesis, chorismate => tryptophan (M00023)
  Phenylalanine biosynthesis, chorismate => phenylpyruvate => phenylalanine (M00024)
  Tyrosine biosynthesis, chorismate => HPP => tyrosine (M00025)
